Solute transport > primary active transport > P-type ATPase superfamily > P3 family
Avicennia marina, MapMan bin assignment (PLAZA 5.0)

Identifier: 24.1.2.3
Parent bin: Solute transport > primary active transport > P-type ATPase superfamily
Child terms with annotated genes: Solute transport > primary active transport > P-type ATPase superfamily > P3 family > P3A-type proton-translocating ATPase (AHA) (13)

Solute transport > primary active transport > P-type ATPase superfamily > P3 family > P3A-type proton-translocating ATPase (AHA) (13):
MSTRG.10741, MSTRG.11813, MSTRG.19716, MSTRG.21877, MSTRG.23058, MSTRG.23961, MSTRG.26305, MSTRG.4402, MSTRG.6099, MSTRG.6236, MSTRG.9412, MSTRG.9413, MSTRG.9641
